External stimuli response > pathogen > pattern-triggered immunity (PTI) network > nematode elicitor response
Anthoceros agrestis, MapMan bin assignment (PLAZA 5.0)

Identifier: 26.9.1.3
Parent bin: External stimuli response > pathogen > pattern-triggered immunity (PTI) network
Child terms with annotated genes: External stimuli response > pathogen > pattern-triggered immunity (PTI) network > nematode elicitor response > receptor protein kinase (NILR) (1)

External stimuli response > pathogen > pattern-triggered immunity (PTI) network > nematode elicitor response > receptor protein kinase (NILR) (1):
AagrBONN_evm.TU.Sc2ySwM_368.2438
